Citric Acid Cycle in Labrenzia alba CECT 5095
Subsystem of EMBL GEMs Labrenzia alba CECT 5095, a genome-scale metabolic model of Labrenzia alba CECT 5095. It holds 9 reactions and 17 genes.
The model file names no subsystems; reactions are grouped by the subsystem or pathway that their identifiers have in BiGG, VMH, KEGG or MetaCyc, so a group may be only a fragment of its pathway.

1. Oxoglutarate dehydrogenase (dihydrolipoamide S-succinyltransferase) (AKGDb), EC 2.3.1.61
   CoA + S Succinyldihydrolipoamide → Succinyl-CoA + Dihydrolipoamide  (cytosol)
   Genes: WP_055119244.1

2. Succinyl-CoA synthetase (ADP-forming) (SUCOAS), EC 6.2.1.5
   ATP + CoA + Succinate ⇌ ADP + Phosphate + Succinyl-CoA  (cytosol)
   Genes: (ACO6TI_RS18340 and WP_055119240.1) or (WP_055118499.1 and sucC) or (sucC and WP_055119240.1)

3. Fumarase (FUM), EC 4.2.1.2
   Fumarate + H2O ⇌ L-Malate  (cytosol)
   Genes: WP_055118952.1 or WP_055119628.1

4. Malate dehydrogenase (MDH), EC 1.1.1.37
   L-Malate + NAD+ ⇌ H+ + NADH + Oxaloacetate  (cytosol)
   Genes: mdh

5. Citrate synthase (CS), EC 2.3.3.3
   Acetyl-CoA + H2O + Oxaloacetate → Citrate + CoA + H+  (cytosol)
   Genes: WP_055115424.1 or ACO6TI_RS05340 or WP_055117994.1 or gltA

6. Aconitase (ACONT), EC 4.2.1.3
   Citrate ⇌ Isocitrate  (cytosol)
   Genes: WP_055113079.1 or WP_055114782.1 or WP_055120203.1

7. Aconitase (half-reaction B, Isocitrate hydro-lyase) (ACONTb), EC 4.2.1.3
   Cis-Aconitate + H2O ⇌ Isocitrate  (cytosol)
   Genes: WP_055113079.1 or WP_055114782.1

8. Isocitrate dehydrogenase (NADP) (ICDHyr), EC 1.1.1.42
   Isocitrate + NADP+ ⇌ 2-Oxoglutarate + CO2 + NADPH  (cytosol)
   Genes: ACO6TI_RS24785 or WP_055116951.1

9. Aconitase (half-reaction A, Citrate hydro-lyase) (ACONTa), EC 4.2.1.3
   Citrate ⇌ Cis-Aconitate + H2O  (cytosol)
   Genes: WP_055113079.1 or WP_055114782.1

Genes: WP_055113079.1, WP_055114782.1, WP_055120203.1, WP_055119244.1, WP_055115424.1, ACO6TI_RS05340, WP_055117994.1, gltA, WP_055118952.1, WP_055119628.1, ACO6TI_RS24785, WP_055116951.1, mdh, ACO6TI_RS18340, WP_055119240.1, WP_055118499.1, sucC